A KEGG organism pathway
Organism: Streptomyces pratensis (Prokaryotes > Bacteria > Actinomycetota > Streptomyces)
The steps and any description are KEGG's general ones. This genome's genes are matched to them by orthology.

Reactions
* L-4-Hydroxyphenylglycine + L-Arginine + L-Serine => Nocardicin G. 5 ATP + 3 L-4-Hydroxyphenylglycine + L-Arginine + L-Serine + H2O <=> 5 AMP + 5 Diphosphate + Nocardicin G + L-4-Hydroxyphenylglycyl-L-arginine (R10880). Catalysed by MbtH protein: Sfla_5806, Sfla_0078, Sfla_0111, Sfla_1336.
* L-Aspartate => 4-Phospho-L-aspartate. ATP + L-Aspartate <=> ADP + 4-Phospho-L-aspartate (R00480, EC 2.7.2.4). Catalysed by aspartate kinase: Sfla_3381.
* Sulfate => Adenylyl sulfate. ATP + Sulfate <=> Diphosphate + Adenylyl sulfate (R00529, EC 2.7.7.4). Catalysed by sulfate adenylyltransferase subunit 1: Sfla_1145; sulfate adenylyltransferase subunit 2: Sfla_1144.
* Pyruvate + L-Aspartate 4-semialdehyde => (2S,4S)-4-Hydroxy-2,3,4,5-tetrahydrodipicolinate. L-Aspartate 4-semialdehyde + Pyruvate <=> (2S,4S)-4-Hydroxy-2,3,4,5-tetrahydrodipicolinate + H2O (R10147, EC 4.3.3.7). Catalysed by 4-hydroxy-tetrahydrodipicolinate synthase: Sfla_1606, Sfla_4910, Sfla_4922, Sfla_1113, Sfla_1123.
* (2S,4S)-4-Hydroxy-2,3,4,5-tetrahydrodipicolinate => 2,3,4,5-Tetrahydrodipicolinate. 2,3,4,5-Tetrahydrodipicolinate + NAD+ + H2O <=> (2S,4S)-4-Hydroxy-2,3,4,5-tetrahydrodipicolinate + NADH + H+ (R04198, EC 1.17.1.8). Catalysed by 4-hydroxy-tetrahydrodipicolinate reductase: Sfla_1611.
* (2S,4S)-4-Hydroxy-2,3,4,5-tetrahydrodipicolinate => 2,3,4,5-Tetrahydrodipicolinate. 2,3,4,5-Tetrahydrodipicolinate + NADP+ + H2O <=> (2S,4S)-4-Hydroxy-2,3,4,5-tetrahydrodipicolinate + NADPH + H+ (R04199, EC 1.17.1.8). Catalysed by 4-hydroxy-tetrahydrodipicolinate reductase: Sfla_1611.

Other genes on the map
* Sfla_3382: aspartate-semialdehyde dehydrogenase [K00133; EC 1.2.1.11]
* Sfla_4236: aspartate-semialdehyde dehydrogenase [K00133; EC 1.2.1.11]

This pathway is Monobactam biosynthesis - Streptomyces pratensis.
KEGG pathway sfa00261
Class: Metabolism > Biosynthesis of other secondary metabolites
